EMBL GEMs Marinospirillum insulare DSM 21763, a genome-scale metabolic model of Marinospirillum insulare DSM 21763: subsystems with one or two reactions
The model file names no subsystems; reactions are grouped by the subsystem or pathway that their identifiers have in BiGG, VMH, KEGG or MetaCyc, so a group may be only a fragment of its pathway.

- CoA + 3-Oxoadipyl-CoA → Acetyl-CoA + Succinyl-CoA in the cytosol. 3-oxoadipyl-CoA thiolase (EC 2.3.1.174), encoded by WP_027850755.1 or WP_027851600.1.
Subsystem: Benzoate degradation

- ATP + CoA + Propionate (n-C3:0) → AMP + Propanoyl-CoA + Diphosphate in the cytosol. Acetyl-CoA synthase (propionate) (EC 6.2.1.17), encoded by WP_027850426.1.
- CoA + NAD+ + (S)-Methylmalonate semialdehyde → CO2 + NADH + Propanoyl-CoA in the cytosol. (S)-Methylmalonate semialdehyde:NAD+ oxidoreductase (CoA-propanoylating) (EC 1.2.1.27), encoded by WP_027850977.1.
Subsystem: Propanoate metabolism

- ATP + Deoxycytidine → ADP + DCMP + H+ in the cytosol. Deoxycytidine kinase (EC 2.7.1.145, 2.7.1.213, 2.7.1.74), no gene assigned.
Subsystem: Nucleotides and nucleic acids

- 5-amino-1-(5-phospho-D-ribosyl)imidazole + 2 H+ → 4-Amino-5-hydroxymethyl-2-methylpyrimidine + Glycolaldehyde + Phosphate in the cytosol. 4 amino 5 hydroxymethyl 2 methylpyrimidine synthetase, no gene assigned.
Subsystem: Thiamine metabolism

- 5-amino-1-(5-phospho-D-ribosyl)imidazole + H2O → 4-Amino-5-hydroxymethyl-2-methylpyrimidine + Glycolaldehyde + 0.5 O2 + Phosphate in the cytosol. 4 amino 5 hydroxymethyl 2 methylpyrimidine synthetase, no gene assigned.
Subsystem: Coenzymes and prosthetic groups

- 5-amino-1-(5-phospho-D-ribosyl)imidazole + CO2 ⇌ 5-amino-1-(5-phospho-D-ribosyl)imidazole-4-carboxylate + H+ in the cytosol. Phosphoribosylaminoimidazole carboxylase (EC 4.1.1.21), encoded by WP_027852098.1 and WP_027852099.1.
Subsystem: IMP Biosynthesis

- NAD+ + Dihydrolipoamide → H+ + NADH + Lipoamide in the cytosol. Pyruvate dehydrogenase (dihydrolipoamide dehydrogenase) reversible (EC 1.8.1.4), encoded by WP_027851410.1.
- 2-Oxoglutarate + H+ + Lipoamide ⇌ CO2 + S Succinyldihydrolipoamide in the cytosol. Oxoglutarate dehydrogenase (lipoamide) (EC 1.2.4.2), encoded by WP_027851412.1.
Subsystem: TCA cycle

- H+ + NADH + Propanal ⇌ NAD+ + 1-Propanol in the cytosol. Alcohol dehydrogenase Propanal (EC 1.1.1.202), encoded by WP_027850657.1.
Subsystem: 1 2 Propanediol Catabolism

- Betaine aldehyde + H2O + NAD+ → Glycine betaine + 2 H+ + NADH in the cytosol. Betaine-aldehyde dehydrogenase (EC 1.2.1.8), encoded by WP_027851202.1.
- L-Serine → H+ + Pyruvate + Ammonia in the cytosol. SER AL (EC 4.3.1.19), encoded by WP_027850530.1.
Subsystem: Glycine, serine and threonine metabolism

- Betaine aldehyde + H2O + NADP+ → Glycine betaine + 2 H+ + NADPH in the cytosol. Betaine-aldehyde dehydrogenase (EC 1.2.1.8), encoded by WP_027851202.1.
- H2O + Choline sulfate → Choline + H+ + Sulfate in the cytosol. CHOLINE-SULFATASE-RXN (EC 3.1.6.6), no gene assigned.
Subsystem: Alternate Carbon and Nitrogen source, Amines and Polyamines Metabolism

- Choline + NAD+ → Betaine aldehyde + H+ + NADH in the cytosol. Choline dehydrogenase (EC 1.1.1.1), encoded by WP_027851201.1.
- D-Alanine + H2O + O2 → Hydrogen peroxide + Ammonium + Pyruvate in the cytosol. D amino acid oxidase (EC 1.4.3.3), encoded by WP_027851914.1.
Subsystem: Other Amino Acid Metabolism

- ATP [cytosol] + H2O [cytosol] + Choline sulfate [periplasm] → ADP [cytosol] + H+ [cytosol] + Phosphate [cytosol] + Choline sulfate [cytosol]. Choline sulfate ABC transporter, no gene assigned.
Subsystem: Transport, ABC system

- CMP + H+ + H2O → Ammonium + UMP in the cytosol. CMP deaminase (EC 3.5.4.12), encoded by WP_084324506.1.
- H+ + H2O + 5-Methylcytosine ⇌ Ammonium + Thymine in the cytosol. 5-Methylcytosine aminohydrolase (EC 3.5.4.1), encoded by WP_027849863.1.
Subsystem: Nucleotide Metabolism

- Cyanate [extracellular space] + H+ [extracellular space] → Cyanate [cytosol] + H+ [cytosol]. Cyanate transport via proton symport, encoded by WP_084324586.1.
Subsystem: Putative Transporters

- ATP + Deoxyadenosine → ADP + DAMP + H+ in the cytosol. Deoxyadenosine kinase (EC 2.7.1.76), no gene assigned.
- ATP + Deoxyguanosine → ADP + DGMP + H+ in the cytosol. Deoxyguanosine kinase (EC 2.7.1.113, 2.7.1.145, 2.7.1.74), no gene assigned.
Subsystem: Purine metabolism

- CoA + 2 H2O + 1,2-Dihydroxy-1,2-dihydrophenylacetyl-CoA → (3S)-3-Hydroxyadipyl-CoA + Acetyl-CoA + H+ + H2 in the cytosol. 1,2-Dihydroxy-1,2-dihydrophenylacetyl-CoA Hydratase/Isomerase/Ketothiolase complex, encoded by WP_027850326.1 and WP_027851600.1 and WP_027851603.1.
Subsystem: Phenylacetyl-CoA pathway

- GTP + 3 H2O → Formate + 2 H+ + Diphosphate + 2 5 Diamino 6 hydroxy 4 5 phosphoribosylamino pyrimidine in the cytosol. GTP cyclohydrolase II, encoded by WP_027851057.1 or WP_027852073.1.
- H+ + H2O + 2 5 Diamino 6 hydroxy 4 5 phosphoribosylamino pyrimidine → 5-Amino-6-(5'-phosphoribosylamino)uracil + Ammonium in the cytosol. Diaminohydroxyphosphoribosylaminopyrimidine deaminase, encoded by WP_027852074.1.
Subsystem: Riboflavin metabolism

- ATP + 8 CoA + 7 FAD + 7 H2O + Hexadecanoate (n-C16:0) + 7 NAD+ → 8 Acetyl-CoA + AMP + 7 FADH2 + 7 H+ + 7 NADH + Diphosphate in the cytosol. Fatty acid oxidation (n-C16:0), no gene assigned.
Subsystem: Fatty Acid Metabolism

- FAD [cytosol] + D-Gluconate [periplasm] ⇌ FADH2 [cytosol] + 2-Dehydro-D-gluconate [periplasm]. GADktpp (EC 1.1.99.3), encoded by WP_027850220.1 and WP_036239946.1.
Subsystem: Glycolysis

- D-Glyceraldehyde + H2O + NAD+ → (R)-Glycerate + 2 H+ + NADH in the cytosol. D-Glyceraldehyde dehydrogenase (EC 1.2.1.3), encoded by WP_027849855.1.
Subsystem: Glycerolipid metabolism

- Glyoxylate + H+ + NADH → Glycolate + NAD+ in the cytosol. Glycolate dehydrogenase (NAD) (EC 1.1.1.79), encoded by WP_027850966.1.
- Glyoxylate + H+ + NADPH → Glycolate + NADP+ in the cytosol. Glycolate dehydrogenase (NADP) (EC 1.1.1.79), encoded by WP_027850966.1.
Subsystem: Glyoxylate Metabolism

- (R)-S-Lactoylglutathione ⇌ Reduced glutathione + Methylglyoxal in the cytosol. Glyoxalase I; Ni-dependent (EC 4.4.1.5), encoded by WP_027850086.1.
Subsystem: Calvin cycle/Pentose phosphate pathway

- 2 Reduced glutathione + Hydrogen peroxide → Oxidized glutathione + 2 H2O in the cytosol. Glutathione peridoxase (EC 1.11.1.9), encoded by WP_027851553.1.
Subsystem: Glutathione metabolism

- 2-Hydroxyhepta-2-4-dienedioate ⇌ 2-Oxohept-3-ene-1,7-dioate in the cytosol. 2-hydroxyhepta-2,4-diene-1,7-dioate isomerase, encoded by WP_051610292.1.
Subsystem: Tyrosine metabolism

- Hydroxymethylglutaryl CoA → Acetoacetate + Acetyl-CoA in the cytosol. Hydroxymethylglutaryl-CoA lyase (EC 4.1.3.4), encoded by WP_027851305.1.
Subsystem: Terpenoid backbone biosynthesis

- Myo-Inositol + NAD+ → H+ + NADH + 2-Inosose in the cytosol. Inositol 2-dehydrogenase (EC 1.1.1.18), encoded by WP_027851145.1.
Subsystem: Central Metabolism

- Potassium [cytosol] + H+ [extracellular space] → H+ [cytosol] + Potassium [extracellular space]. Potassium transport out via proton antiport, encoded by WP_027851746.1 or WP_027851747.1 or WP_027851751.1 or WP_036240223.1.
Subsystem: Channel-type facilitator

- GTP + H+ + D-Mannose 1-phosphate → GDP-D-mannose + Diphosphate in the cytosol. Mannose 1 phosphate guanylyltransferase (EC 2.7.7.13), encoded by WP_027850646.1.
Subsystem: Fructose and mannose metabolism

- 2-C-methyl-D-erythritol 2,4-cyclodiphosphate + H+ → 1-hydroxy-2-methyl-2-(E)-butenyl 4-diphosphate + H2O in the cytosol. 2C-methyl-D-erythritol 2,4 cyclodiphosphate dehydratase, encoded by WP_027850927.1.
Subsystem: Polyprenyl Metabolism

- D-Glucose 6-phosphate → 1D-myo-Inositol 1-phosphate in the cytosol. Myo Inositol 1 phosphate synthase (EC 5.5.1.4), no gene assigned.
Subsystem: Inositol phosphate metabolism

- H+ + NADH + Menaquinone 7 → NAD+ + Menaquinol 7 in the cytosol. NADH dehydrogenase  Menaquinone 7  no proton, encoded by WP_027852084.1.
- 2 H+ [cytosol] + Nitrate [cytosol] + Menaquinol 7 [cytosol] → H2O [cytosol] + Nitrite [cytosol] + 2 H+ [extracellular space] + Menaquinone 7 [cytosol]. Nitrate reductase, no gene assigned.
Subsystem: Membrane bioenergetics

- H+ + Ammonia ⇌ Ammonium in the cytosol. Ammomnium proton dissociation, spontaneous (no gene).
Subsystem: Other

- ATP + H2O → ADP + H+ + Phosphate in the cytosol. Nucleoside-triphosphatase (ATP) (EC 3.6.4.9), encoded by WP_027850757.1 or WP_027851044.1 or WP_027851083.1.
- ATP + H2O → ADP + H+ + Phosphate in the cytosol. ATP maintenance requirement (EC 3.6.1.15, 3.6.1.3, 3.6.1.5), spontaneous (no gene).
Subsystem: Biomass and maintenance functions

- Nitrate + Reduced thioredoxin → H2O + Nitrite + Oxidized thioredoxin in the cytosol. NTRARz, encoded by WP_027849857.1.
Subsystem: Nitrite metabolism

- Phenylacetic acid [extracellular space] ⇌ Phenylacetic acid [periplasm]. Phenylacetic acid transport via outer membrane porin, encoded by WP_027852027.1.
Subsystem: Aromatic Acid Breakdown

- H+ + Pyruvate + Lipoamide → CO2 + S-Acetyldihydrolipoamide in the cytosol. Pyruvate dehydrogenase (lipoamide) (EC 1.2.4.1), encoded by WP_027852010.1.
- CoA + S-Acetyldihydrolipoamide ⇌ Acetyl-CoA + Dihydrolipoamide in the cytosol. Pyruvate dehydrogenase (dihydrolipoamide) reversible (EC 2.3.1.12), encoded by WP_084324629.1.
Subsystem: Gluconeogenesis

- H2 + O2 + Phenylacetyl-CoA → 1,2-Dihydroxy-1,2-dihydrophenylacetyl-CoA in the cytosol. Phenylacetyl-CoA oxygenase/reductase, encoded by WP_027851594.1 and WP_027851596.1 and WP_027851597.1 and WP_027851598.1 and WP_036240131.1.
Subsystem: Phenylalanine metabolism

- ATP + Diphosphate → ADP + Inorganic triphosphate in the cytosol. Polyphosphate kinase, encoded by WP_036240141.1 or WP_036240532.1.
- ATP + Phosphate → ADP + Diphosphate in the cytosol. Polyphosphate kinase, encoded by WP_036240532.1.
Subsystem: Respiration

- O2 + Pyridoxine → Hydrogen peroxide + Pyridoxal in the cytosol. Pyridoxine oxidase (EC 1.4.3.5), encoded by WP_027851463.1 or WP_051610091.1.
Subsystem: Vitamin B6 metabolism

- 2 Hydrogen peroxide + Pyridoxamine → 2 H2O + Ammonium + 0.5 O2 + Pyridoxal in the cytosol. Pyridoxal oxidase (EC 1.4.3.5), encoded by WP_027851463.1.
Subsystem: Pyridoxine Metabolism

- H+ + NADPH + Succinyl-CoA ⇌ CoA + NADP+ + Succinic semialdehyde in the cytosol. Succinyl-coA reductase (NADPH) (EC 1.2.1.76), encoded by WP_027850762.1.
Subsystem: Oxidoreduction of electron transfer metabolites

- ATP [cytosol] + H2O [cytosol] + Succinate [extracellular space] → ADP [cytosol] + H+ [cytosol] + Phosphate [cytosol] + Succinate [cytosol]. Succinate transport via ABC system, encoded by WP_027850840.1.
Subsystem: SUCC transport

- Hydrogen peroxide + Reduced thioredoxin → 2 H2O + Oxidized thioredoxin in the cytosol. Hydrogen peroxide reductase (thioredoxin) (EC 1.11.1.16), encoded by (WP_027849951.1 and WP_027852051.1) or (WP_027849951.1 and WP_084324626.1).
Subsystem: Cofactor and Prosthetic Group Metabolism

- H2O + UDP-N-acetyl-D-glucosamine → N-Acetyl-D-mannosamine + H+ + UDP in the cytosol. UDP-N-acetyl-D-glucosamine 2-epimerase (Hydrolysis) (EC 5.1.3.7), encoded by WP_027850483.1 or WP_027850651.1.
Subsystem: Aminosugar metabolism